# Protein modification > targeting peptide maturation > endomembrane system > gamma secretase complex

Organism: Salvia bowleyana
Source: MapMan bin assignment (PLAZA 5.0)

Protein modification > targeting peptide maturation > endomembrane system > gamma secretase complex > catalytic component PS (3):
SalBow5G4596, SalBow6G0208, SalBow6G6562

Protein modification > targeting peptide maturation > endomembrane system > gamma secretase complex > component PEN2 (1):
SalBow7G2903

Protein modification > targeting peptide maturation > endomembrane system > gamma secretase complex > component APH1 (1):
- SalBow7G4202

Identifier: 18.11.1.5
Parent bin: Protein modification > targeting peptide maturation > endomembrane system
Child terms with annotated genes: Protein modification > targeting peptide maturation > endomembrane system > gamma secretase complex > catalytic component PS (3); Protein modification > targeting peptide maturation > endomembrane system > gamma secretase complex > component PEN2 (1); Protein modification > targeting peptide maturation > endomembrane system > gamma secretase complex > component APH1 (1)
